Methane metabolism - Corynebacterium kutscheri
KEGG pathway cku00680
Organism: Corynebacterium kutscheri (Prokaryotes > Bacteria > Actinomycetota > Corynebacterium)
Genes are placed on KEGG's reference pathway by orthology. The organism may not use every step.
Class: Metabolism > Energy metabolism

Methane is metabolized principally by methanotrophs and methanogens in the global carbon cycle. Methanotrophs consume methane as the only source of carbon, while methanogens produce methane as a metabolic byproduct. Methylotrophs, which are microorganisms that can obtain energy for growth by oxidizing one-carbon compounds, such as methanol and methane, are situated between methanotrophs and methanogens. Methanogens can obtain energy for growth by converting a limited number of substrates to methane under anaerobic conditions. Three types of methanogenic pathways are known: CO2 to methane, methanol to methane, and acetate to methane. Methanogens use 2-mercaptoethanesulfonate (CoM; coenzyme M) as the terminal methyl carrier in methanogenesis and have four enzymes for CoM biosynthesis. Coenzyme B-Coenzyme M heterodisulfide reductase (Hdr), requiring for the final reaction steps of methanogenic pathway, is divided into two types: cytoplasmic HdrABC in most methanogens and membrane-bound HdrED in Methanosarcina species. In methanotrophs and methyltrophs methane is oxidized to form formaldehyde, which is at the diverging point for further oxidation to CO2 for energy source and assimilation for biosynthesis. There are three pathways that convert formaldehyde to C2 or C3 compounds: serine pathway, ribulose monophosphate pathway, and xylulose monophosphate pathway. The first two pathways are found in prokaryotes and the third is found in yeast. As a special case of methylotrophs, various amines can be used as carbon sources in trimethylamine metabolism.

## Serine biosynthesis, glycerate-3P => serine (module M00020, complete in this genome)
(1) 3-Phospho-D-glycerate => 3-Phosphonooxypyruvate. 3-Phospho-D-glycerate + NAD+ <=> 3-Phosphonooxypyruvate + NADH + H+ (R01513, EC 1.1.1.95). Catalysed by D-3-phosphoglycerate dehydrogenase / 2-oxoglutarate reductase: serA (UL82_04175).
(2) 3-Phosphonooxypyruvate => O-Phospho-L-serine. O-Phospho-L-serine + 2-Oxoglutarate <=> 3-Phosphonooxypyruvate + L-Glutamate (R04173, EC 2.6.1.52). Catalysed by phosphoserine aminotransferase: serC (UL82_08630).
(3) O-Phospho-L-serine => L-Serine. O-Phospho-L-serine + H2O <=> L-Serine + Orthophosphate (R00582, EC 3.1.3.3). Catalysed by phosphoserine phosphatase: serB (UL82_03070).

## Formaldehyde assimilation, ribulose monophosphate pathway (module M00345, partly present)
(1) D-Ribulose 5-phosphate + Formaldehyde => D-arabino-Hex-3-ulose 6-phosphate. Reaction R05338. No gene is listed for this step.
(2) D-arabino-Hex-3-ulose 6-phosphate => D-Fructose 6-phosphate. Reaction R05339. No gene is listed for this step.
(3) D-Fructose 6-phosphate => D-Fructose 1,6-bisphosphate. ATP + D-Fructose 6-phosphate <=> ADP + D-Fructose 1,6-bisphosphate (R00756, EC 2.7.1.11). Catalysed by ATP-dependent phosphofructokinase / diphosphate-dependent phosphofructokinase: pfkA (UL82_04060).
(4) D-Fructose 1,6-bisphosphate <=> D-Glyceraldehyde 3-phosphate. D-Fructose 1,6-bisphosphate <=> Glycerone phosphate + D-Glyceraldehyde 3-phosphate (R01068, EC 4.1.2.13). Catalysed by fructose-bisphosphate aldolase, class II: fba (UL82_09425).

## Further reactions
* Glycine => L-Serine. 5,10-Methylenetetrahydrofolate + Glycine + H2O <=> Tetrahydrofolate + L-Serine (R00945, EC 2.1.2.1). Catalysed by glycine hydroxymethyltransferase: glyA (UL82_08055).
* 2-Phospho-D-glycerate <=> Phosphoenolpyruvate. 2-Phospho-D-glycerate <=> Phosphoenolpyruvate + H2O (R00658, EC 4.2.1.11). Catalysed by enolase 1/2/3: eno (UL82_08160).
* Phosphoenolpyruvate => Oxaloacetate. Orthophosphate + Oxaloacetate <=> H2O + Phosphoenolpyruvate + CO2 (R00345, EC 4.1.1.31). Catalysed by phosphoenolpyruvate carboxylase: ppc (UL82_05530).
* Oxaloacetate => (S)-Malate. (S)-Malate + NAD+ <=> Oxaloacetate + NADH + H+ (R00342, EC 1.1.1.37). Catalysed by malate dehydrogenase: mdh (UL82_03410).
* Acetate <=> Acetyl phosphate. ATP + Acetate <=> ADP + Acetyl phosphate (R00315, EC 2.7.2.1). Catalysed by acetate kinase: ackA (UL82_09370).
* Acetyl phosphate <=> Acetyl-CoA. Acetyl-CoA + Orthophosphate <=> CoA + Acetyl phosphate (R00230, EC 2.3.1.8). Catalysed by phosphate acetyltransferase: pta (UL82_09375).
* (2R)-3-Sulfolactate => 3-Sulfopyruvate. (2R)-3-Sulfolactate + NAD+ <=> 3-Sulfopyruvate + NADH + H+ (R07136, EC 1.1.1.37). Catalysed by malate dehydrogenase: mdh.
* D-Fructose 1,6-bisphosphate => D-Fructose 6-phosphate. D-Fructose 1,6-bisphosphate + H2O <=> D-Fructose 6-phosphate + Orthophosphate (R00762, EC 3.1.3.11). Catalysed by fructose-1,6-bisphosphatase II: glpX (UL82_07995).
* L-Serine => 5,10-Methylenetetrahydromethanopterin. L-Serine + 5,6,7,8-Tetrahydromethanopterin <=> 5,10-Methylenetetrahydromethanopterin + Glycine + H2O (R09099, EC 2.1.2.1). Catalysed by glycine hydroxymethyltransferase: glyA.
* 2-Phospho-D-glycerate <=> 3-Phospho-D-glycerate (R01518, EC 5.4.2.11). Catalysed by 2,3-bisphosphoglycerate-dependent phosphoglycerate mutase: gpmA (UL82_01195).

## Modules complete in this genome
* Serine biosynthesis, glycerate-3P => serine (M00020)
